A KEGG organism pathway
Organism: Vigna umbellata (ricebean) (Eukaryotes > Plants > Eudicots > Pea family)
Genes are placed on KEGG's reference pathway by orthology. The organism may not use every step.
Only part of this genome's gene assignments is listed here.

[Reactions]
- 2-Oxo-3-hydroxy-4-phosphobutanoate <=> O-Phospho-4-hydroxy-L-threonine. O-Phospho-4-hydroxy-L-threonine + 2-Oxoglutarate <=> 2-Oxo-3-hydroxy-4-phosphobutanoate + L-Glutamate (R05085, EC 2.6.1.52). Catalysed by phosphoserine aminotransferase: 124821422, 124843593, 124843596.
- Pyridoxine phosphate => Pyridoxal phosphate. Pyridoxine phosphate + Oxygen <=> Hydrogen peroxide + Pyridoxal phosphate (R00278, EC 1.4.3.5). Catalysed by pyridoxamine 5'-phosphate oxidase: 124832173; pyridoxal 5'-phosphate synthase / NAD(P)H-hydrate epimerase: 124820862.
- D-Ribose 5-phosphate + D-Glyceraldehyde 3-phosphate + L-Glutamine => Pyridoxal phosphate. D-Ribose 5-phosphate + D-Glyceraldehyde 3-phosphate + L-Glutamine <=> Pyridoxal phosphate + L-Glutamate + 3 H2O + Orthophosphate (R10089, EC 4.3.3.6). Catalysed by pyridoxal 5'-phosphate synthase pdxS subunit: LOC124825912 (124825912); pyridoxal 5'-phosphate synthase pdxT subunit: PDX2 (124838580).
- O-Phospho-4-hydroxy-L-threonine => 4-Hydroxy-L-threonine. O-Phospho-4-hydroxy-L-threonine + H2O <=> 4-Hydroxy-L-threonine + Orthophosphate (R05086, EC 4.2.3.1). Catalysed by threonine synthase: 124823553, 124843320.
- Pyridoxine <=> Pyridoxal. Pyridoxine + NADP+ <=> Pyridoxal + NADPH + H+ (R01708, EC 1.1.1.65). Catalysed by pyridoxine 4-dehydrogenase: PLR1 (124843601).
- Pyridoxal => Pyridoxal phosphate. ATP + Pyridoxal <=> ADP + Pyridoxal phosphate (R00174, EC 2.7.1.35). Catalysed by pyridoxine kinase: 124824927, SOS4 (124824933).
- Pyridoxal phosphate => Pyridoxal. Pyridoxal phosphate + H2O <=> Pyridoxal + Orthophosphate (R00173, EC 3.1.3.74). Catalysed by pyridoxal phosphate phosphatase PHOSPHO2: 124823263, 124842613, 124842622, 124842629, 124843842, 124843845.
- Pyridoxine <=> Pyridoxal. Pyridoxine + Oxygen <=> Pyridoxal + Hydrogen peroxide (R01711, EC 1.4.3.5). Catalysed by pyridoxamine 5'-phosphate oxidase: 124832173; pyridoxal 5'-phosphate synthase / NAD(P)H-hydrate epimerase: 124820862.
- Pyridoxine => Pyridoxine phosphate. ATP + Pyridoxine <=> ADP + Pyridoxine phosphate (R01909, EC 2.7.1.35). Catalysed by pyridoxine kinase: 124824927, SOS4.
- Pyridoxine phosphate => Pyridoxine. Pyridoxine + Orthophosphate <=> Pyridoxine phosphate + H2O (R01911, EC 3.1.3.74). Catalysed by pyridoxal phosphate phosphatase PHOSPHO2: 124823263, 124842613, 124842622, 124842629, 124843842, 124843845.
- Pyridoxamine phosphate => Pyridoxal phosphate. Pyridoxamine phosphate + H2O + Oxygen <=> Pyridoxal phosphate + Ammonia + Hydrogen peroxide (R00277, EC 1.4.3.5). Catalysed by pyridoxamine 5'-phosphate oxidase: 124832173; pyridoxal 5'-phosphate synthase / NAD(P)H-hydrate epimerase: 124820862.
- Pyridoxamine <=> Pyridoxal. Pyridoxamine + H2O + Oxygen <=> Pyridoxal + Ammonia + Hydrogen peroxide (R01710, EC 1.4.3.5). Catalysed by pyridoxamine 5'-phosphate oxidase: 124832173; pyridoxal 5'-phosphate synthase / NAD(P)H-hydrate epimerase: 124820862.
- Pyridoxamine => Pyridoxamine phosphate. ATP + Pyridoxamine <=> ADP + Pyridoxamine phosphate (R02493, EC 2.7.1.35). Catalysed by pyridoxine kinase: 124824927, SOS4.
- Pyridoxamine phosphate => Pyridoxamine. Pyridoxamine + Orthophosphate <=> Pyridoxamine phosphate + H2O (R02494, EC 3.1.3.74). Catalysed by pyridoxal phosphate phosphatase PHOSPHO2: 124823263, 124842613, 124842622, 124842629, 124843842, 124843845.

This pathway is Vitamin B6 metabolism - Vigna umbellata (ricebean).
KEGG pathway vum00750
Class: Metabolism > Metabolism of cofactors and vitamins

[Modules complete in this genome]
- Pyridoxal phosphate biosynthesis, R5P + glyceraldehyde-3P + glutamine => pyridoxal-P (M00916)
